Organism: Streptomyces finlayi. Proteins placed by automatic annotation (unreviewed entries).

Sub-pathway: formate from pyruvate
Step 1 of 1: formate C-acetyltransferase (EC 2.3.1.54). Genes: pflB (F0344_06465, A0A7G7BG33)
  formate + acetyl-CoA = pyruvate + CoA [RHEA:11844]

Pathway: pyruvate fermentation (fermentation) in Streptomyces finlayi.
